Brassinosteroid biosynthesis - Abrus precatorius (Indian licorice)
KEGG pathway aprc00905
Organism: Abrus precatorius (Indian licorice) (Eukaryotes > Plants > Eudicots > Pea family)
The steps and any description are KEGG's general ones. This genome's genes are matched to them by orthology.
Class: Metabolism > Metabolism of terpenoids and polyketides

## Castasterone biosynthesis, plants, campesterol => castasterone (module M00371, complete in this genome)
Step 1: Campesterol => 22alpha-Hydroxy-campesterol. Campesterol + Oxygen + [Reduced NADPH---hemoprotein reductase] <=> 22alpha-Hydroxy-campesterol + [Oxidized NADPH---hemoprotein reductase] + H2O (R07445, EC 1.14.14.178). Catalysed by steroid 22S-hydroxylase: 113859349, 113868805; steroid 22S-hydroxylase: 113859482.
Step 2: 22alpha-Hydroxy-campesterol => (22S)-22-Hydroxycampest-4-en-3-one. 22alpha-Hydroxy-campesterol + [Reduced NADPH---hemoprotein reductase] + Oxygen <=> (22S)-22-Hydroxycampest-4-en-3-one + [Oxidized NADPH---hemoprotein reductase] + 2 H2O (R07446, EC 1.14.19.79). Catalysed by 3beta,22alpha-dihydroxysteroid 3-dehydrogenase: 113847685, 113850044.
Step 3: (22S)-22-Hydroxycampest-4-en-3-one => 22alpha-Hydroxy-5alpha-campestan-3-one. (22S)-22-Hydroxycampest-4-en-3-one + NADPH + H+ <=> 22alpha-Hydroxy-5alpha-campestan-3-one + NADP+ (R07447, EC 1.3.1.22). Catalysed by steroid 5-alpha-reductase: 113863580.
Step 4: 22alpha-Hydroxy-5alpha-campestan-3-one => 3-Dehydro-6-deoxoteasterone. 22alpha-Hydroxy-5alpha-campestan-3-one + [Reduced NADPH---hemoprotein reductase] + Oxygen <=> 3-Dehydro-6-deoxoteasterone + [Oxidized NADPH---hemoprotein reductase] + H2O (R07791, EC 1.14.14.147). Catalysed by 3-epi-6-deoxocathasterone 23-monooxygenase: 113858772, 113870295; 3-epi-6-deoxocathasterone 23-monooxygenase: 113851021, 113856000.
Step 5: 3-Dehydro-6-deoxoteasterone <=> 6-Deoxotyphasterol. Reaction R07473. No gene is listed for this step.
Step 6: 6-Deoxotyphasterol => 6-Deoxocastasterone. 6-Deoxotyphasterol + NADPH + H+ + Oxygen <=> 6-Deoxocastasterone + NADP+ + H2O (R07474, EC 1.14.-.-). Catalysed by typhasterol/6-deoxotyphasterol 2alpha-hydroxylase: 113849936.
Step 7: 6-Deoxocastasterone => 6alpha-Hydroxycastasterone. 6-Deoxocastasterone + Oxygen + [Reduced NADPH---hemoprotein reductase] <=> 6alpha-Hydroxycastasterone + H2O + [Oxidized NADPH---hemoprotein reductase] (R07450, EC 1.14.14.179). Catalysed by brassinosteroid 6-oxygenase: 113861763, 113867653, 113869100, 113869572.
Step 8: 6alpha-Hydroxycastasterone => Castasterone. 6alpha-Hydroxycastasterone + Oxygen + [Reduced NADPH---hemoprotein reductase] <=> Castasterone + 2 H2O + [Oxidized NADPH---hemoprotein reductase] (R07451, EC 1.14.14.179). Catalysed by brassinosteroid 6-oxygenase: 113861763, 113867653, 113869100, 113869572.

## Further reactions
- Campest-4-en-3-one => 5alpha-Campestan-3-one. Campest-4-en-3-one + NADPH + H+ <=> 5alpha-Campestan-3-one + NADP+ (R07429, EC 1.3.1.22). Catalysed by steroid 5-alpha-reductase: 113863580.
- 5alpha-Campestan-3-one => 22alpha-Hydroxy-5alpha-campestan-3-one. 5alpha-Campestan-3-one + Oxygen + [Reduced NADPH---hemoprotein reductase] <=> 22alpha-Hydroxy-5alpha-campestan-3-one + [Oxidized NADPH---hemoprotein reductase] + H2O (R07453, EC 1.14.14.178). Catalysed by steroid 22S-hydroxylase: 113859349, 113868805; steroid 22S-hydroxylase: 113859482.
- 6-Deoxocathasterone => 6-Deoxoteasterone. 6-Deoxocathasterone + Oxygen <=> 6-Deoxoteasterone + H2O (R07448, EC 1.14.-.-). Catalysed by 3-epi-6-deoxocathasterone 23-monooxygenase: 113858772, 113870295; 3-epi-6-deoxocathasterone 23-monooxygenase: 113851021, 113856000.
- 3-Dehydro-6-deoxoteasterone => 3-Dehydroteasterone. 3-Dehydro-6-deoxoteasterone + 2 Oxygen + 2 [Reduced NADPH---hemoprotein reductase] <=> 3-Dehydroteasterone + 3 H2O + 2 [Oxidized NADPH---hemoprotein reductase] (R07457, EC 1.14.14.179). Catalysed by brassinosteroid 6-oxygenase: 113861763, 113867653, 113869100, 113869572.
- Typhasterol => Castasterone. Typhasterol + NADPH + H+ + Oxygen <=> Castasterone + NADP+ + H2O (R07470, EC 1.14.-.-). Catalysed by typhasterol/6-deoxotyphasterol 2alpha-hydroxylase: 113849936.
- Brassinolide <=> 26-Hydroxybrassinolide (R09762, EC 1.14.-.-). Catalysed by PHYB activation tagged suppressor 1: 113874781.
- Castasterone <=> 26-Hydroxycastasterone (R09761, EC 1.14.-.-). Catalysed by PHYB activation tagged suppressor 1: 113874781.
- 6-Deoxoteasterone => Teasterone. 6-Deoxoteasterone + 2 Oxygen + 2 [Reduced NADPH---hemoprotein reductase] <=> Teasterone + 3 H2O + 2 [Oxidized NADPH---hemoprotein reductase] (R07455, EC 1.14.14.179). Catalysed by brassinosteroid 6-oxygenase: 113861763, 113867653, 113869100, 113869572.
- 6-Deoxoteasterone <=> 3-Dehydro-6-deoxoteasterone. 6-Deoxoteasterone + [Reduced NADPH---hemoprotein reductase] + Oxygen <=> 3-Dehydro-6-deoxoteasterone + [Oxidized NADPH---hemoprotein reductase] + 2 H2O (R12965, EC 1.14.19.79). Catalysed by 3beta,22alpha-dihydroxysteroid 3-dehydrogenase: 113847685, 113850044.
- 3-epi-6-Deoxocathasterone => 6-Deoxotyphasterol. 3-epi-6-Deoxocathasterone + [Reduced NADPH---hemoprotein reductase] + Oxygen <=> 6-Deoxotyphasterol + [Oxidized NADPH---hemoprotein reductase] + H2O (R07792, EC 1.14.14.147). Catalysed by 3-epi-6-deoxocathasterone 23-monooxygenase: 113858772, 113870295; 3-epi-6-deoxocathasterone 23-monooxygenase: 113851021, 113856000.
- 6-Deoxotyphasterol => Typhasterol. 6-Deoxotyphasterol + 2 Oxygen + 2 [Reduced NADPH---hemoprotein reductase] <=> Typhasterol + 3 H2O + 2 [Oxidized NADPH---hemoprotein reductase] (R07458, EC 1.14.14.179). Catalysed by brassinosteroid 6-oxygenase: 113861763, 113867653, 113869100, 113869572.
- Campestanol => 6-Deoxocathasterone. Campestanol + Oxygen + [Reduced NADPH---hemoprotein reductase] <=> 6-Deoxocathasterone + [Oxidized NADPH---hemoprotein reductase] + H2O (R07454, EC 1.14.14.178). Catalysed by steroid 22S-hydroxylase: 113859349, 113868805; steroid 22S-hydroxylase: 113859482.
- 6-Oxocampestanol => Cathasterone. 6-Oxocampestanol + Oxygen + NADPH <=> Cathasterone + NADP+ + H2O (R07430, EC 1.14.13.-). Catalysed by steroid 22S-hydroxylase: 113859349, 113868805.
- Cathasterone => Teasterone. Cathasterone + Oxygen + Reduced acceptor <=> Teasterone + H2O + Acceptor (R07431, EC 1.14.-.-). Catalysed by 3-epi-6-deoxocathasterone 23-monooxygenase: 113858772, 113870295; 3-epi-6-deoxocathasterone 23-monooxygenase: 113851021, 113856000.
- Campest-4-en-3-one => (22S)-22-Hydroxycampest-4-en-3-one. Campest-4-en-3-one + Oxygen + [Reduced NADPH---hemoprotein reductase] <=> (22S)-22-Hydroxycampest-4-en-3-one + [Oxidized NADPH---hemoprotein reductase] + H2O (R07452, EC 1.14.14.178). Catalysed by steroid 22S-hydroxylase: 113859349, 113868805; steroid 22S-hydroxylase: 113859482.
- (22S)-22-Hydroxycampest-4-en-3-one => (22R,23R)-22,23-Dihydroxy-campest-4-en-3-one. (22S)-22-Hydroxycampest-4-en-3-one + [Reduced NADPH---hemoprotein reductase] + Oxygen <=> (22R,23R)-22,23-Dihydroxy-campest-4-en-3-one + [Oxidized NADPH---hemoprotein reductase] + H2O (R07787, EC 1.14.14.147). Catalysed by 3-epi-6-deoxocathasterone 23-monooxygenase: 113858772, 113870295; 3-epi-6-deoxocathasterone 23-monooxygenase: 113851021, 113856000.
- 22alpha-Hydroxy-campesterol => (22R,23R)-22,23-Dihydroxycampesterol. 22alpha-Hydroxy-campesterol + [Reduced NADPH---hemoprotein reductase] + Oxygen <=> (22R,23R)-22,23-Dihydroxycampesterol + [Oxidized NADPH---hemoprotein reductase] + H2O (R07786, EC 1.14.14.147). Catalysed by 3-epi-6-deoxocathasterone 23-monooxygenase: 113858772, 113870295; 3-epi-6-deoxocathasterone 23-monooxygenase: 113851021, 113856000.

## Modules complete in this genome
- Castasterone biosynthesis, plants, campesterol => castasterone (M00371)
